Pathway: RNA degradation - Shewanella inventionis
KEGG pathway sinv03018
Organism: Shewanella inventionis (Prokaryotes > Bacteria > other Gammaproteobacteria > Shewanella)
The steps and any description are KEGG's general ones. This genome's genes are matched to them by orthology.
Class: Genetic Information Processing > Folding, sorting and degradation

## Genes
rppH (K8B83_18255): RNA pyrophosphohydrolase [K08311; EC 3.6.1.-]
rne (K8B83_15355): ribonuclease E [K08300; EC 3.1.26.12]
rhlB (K8B83_20940): ATP-dependent RNA helicase RhlB [K03732; EC 5.6.2.7]
eno (K8B83_08350): phosphopyruvate hydratase [K01689; EC 4.2.1.11]
pnp (K8B83_07610): polyribonucleotide nucleotidyltransferase [K00962; EC 2.7.7.8]
K8B83_13330: DEAD/DEAH box helicase [K11927; EC 5.6.2.7]
K8B83_16770: DEAD/DEAH box helicase [K11927; EC 5.6.2.7]
K8B83_17235: DEAD/DEAH box helicase [K11927; EC 5.6.2.7]
K8B83_19000: DEAD/DEAH box helicase [K11927; EC 5.6.2.7]
K8B83_20025: DEAD/DEAH box helicase [K11927; EC 5.6.2.7]
K8B83_20225: DEAD/DEAH box helicase [K11927; EC 5.6.2.7]
rnr (K8B83_05515): ribonuclease R [K12573; EC 3.1.13.1]
K8B83_04365: DEAD/DEAH box helicase [K05592; EC 5.6.2.7]
recQ (K8B83_03775): DNA helicase RecQ [K03654; EC 5.6.2.4]
K8B83_12075: RecQ family ATP-dependent DNA helicase [K03654; EC 5.6.2.4]
rho (K8B83_20950): transcription termination factor Rho [K03628]
dnaK (K8B83_07470): molecular chaperone DnaK [K04043]
groL (K8B83_04540): chaperonin GroEL [K04077; EC 5.6.1.7]
hfq (K8B83_05725): RNA chaperone Hfq [K03666]
ppk1 (K8B83_15145): polyphosphate kinase 1 [K00937; EC 2.7.4.1]
pcnB (K8B83_05890): polynucleotide adenylyltransferase PcnB [K00970; EC 2.7.7.19]
